Pyridoxal 5'-phosphate biosynthesis in Micromonospora avicenniae

Class: Cofactor biosynthesis. Proteins placed by automatic annotation (unreviewed entries).

Member: pyridoxal 5'-phosphate synthase (glutamine hydrolyzing) (EC 4.3.3.6). Genes: pdxS (SAMN05444858_105317, A0A1N6XD28)
  aldehydo-D-ribose 5-phosphate + D-glyceraldehyde 3-phosphate + L-glutamine = pyridoxal 5'-phosphate + L-glutamate + phosphate + 3 H2O + H(+) [RHEA:31507]
Member: pyridoxal 5'-phosphate synthase (glutamine hydrolyzing) (EC 4.3.3.6); glutaminase (EC 3.5.1.2). Genes: pdxT (SAMN05444858_105318, A0A1N6XDG1)
  aldehydo-D-ribose 5-phosphate + D-glyceraldehyde 3-phosphate + L-glutamine = pyridoxal 5'-phosphate + L-glutamate + phosphate + 3 H2O + H(+) [RHEA:31507]
  L-glutamine + H2O = L-glutamate + NH4(+) [RHEA:15889]
